Organism: Mizuhopecten yessoensis. Proteins placed by automatic annotation (unreviewed entries).

Sub-pathway: S-adenosyl-L-methionine from L-methionine
Step 1 of 1: methionine adenosyltransferase (EC 2.5.1.6). Genes: KP79_PYT05791 (A0A210QLG6)
  L-methionine + ATP + H2O = S-adenosyl-L-methionine + phosphate + diphosphate [RHEA:21080]

Not placed at a step:
Other members. Genes: KP79_PYT12389 (A0A210PLB9)

Pathway: S-adenosyl-L-methionine biosynthesis (amino-acid biosynthesis) in Mizuhopecten yessoensis.
